L-cysteine biosynthesis in Brachypodius melanocephalos

Class: Amino-acid biosynthesis. Proteins placed by automatic annotation (unreviewed entries).

Sub-pathway: L-cysteine from L-homocysteine and L-serine
Step 1 of 2: cystathionine beta-synthase (EC 4.2.1.22). Genes: Cbs_3 (BRAATR_R11909, A0A7K7M0B6)
  L-homocysteine + L-serine = L,L-cystathionine + H2O [RHEA:10112]
